Roseitalea-porphyridii (paromita98/RECONSTRUCTION-OF-GENOME-SCALE-METABOLIC-MODEL): L-arabinose degradation II
Organism: Roseitalea porphyridii
28 reactions and 2 genes.

- NAD + Glycerol ⇌ H+ + NADH + D-Glyceraldehyde in the cytosol. Glycerol:NAD+ oxidoreductase (EC 1.1.1.1), encoded by NZ_CP036532_1_1157772_1158878.
- NADP + Glycerol ⇌ H+ + NADPH + D-Glyceraldehyde in the cytosol. Glycerol:NADP+ oxidoreductase (EC 1.1.1.21, 1.1.1.139), no gene assigned.
- NADP + Xylitol ⇌ H+ + NADPH + Xylose in the cytosol. Xylitol:NADP+ oxidoreductase (EC 1.1.1.21, 1.1.1.139), no gene assigned.
- NAD + L-Lyxitol ⇌ H+ + NADH + L-Arabinose in the cytosol. L-Arabitol:NAD+ 1-oxidoreductase (EC 1.1.1.21, 1.1.1.139), no gene assigned.
- NADP + L-Lyxitol ⇌ H+ + NADPH + L-Arabinose in the cytosol. L-Arabitol:NADP+ 1-oxidoreductase (EC 1.1.1.21, 1.1.1.139), no gene assigned.
- NADP + Sorbitol ⇌ H+ + D-Glucose + NADPH in the cytosol. D-Glucitol:NADP+ 1-oxidoreductase (EC 1.1.1.21, 1.1.1.139), no gene assigned.
- NAD + L-Lyxitol ⇌ H+ + NADH + L-Lyxulose in the cytosol. L-arabinitol:NAD+ 4-oxidoreductase (L-xylulose-forming) (EC 1.1.1.12), no gene assigned.
- NADP + Xylitol ⇌ H+ + NADPH + L-Lyxulose in the cytosol. Xylitol:NADP+ 4-oxidoreductase (L-xylulose-forming) (EC 1.1.1.10), encoded by NZ_CP036532_1_2456471_2455716.
- NADP + 1,2-Propanediol ⇌ H+ + NADPH + Lactaldehyde in the cytosol. Propane-1,2-diol:NAD+ 1-oxidoreductase (EC 1.1.1.21, 1.1.1.139), no gene assigned.
- NAD + Lactaldehyde ⇌ H+ + NADH + 2-Oxopropanal in the cytosol. Lactaldehyde:NAD+ 1-oxidoreductase (EC 1.1.1.21, 1.1.1.139), no gene assigned.
- NAD + D-Lactaldehyde ⇌ H+ + NADH + 2-Oxopropanal in the cytosol. (R)-Lactaldehyde:NAD+ oxidoreductase (EC 1.1.1.78), no gene assigned.
- NAD + L-Lactaldehyde ⇌ H+ + NADH + 2-Oxopropanal in the cytosol. Lactaldehyde:NAD+ 1-oxidoreductase (EC 1.1.1.21, 1.1.1.139), no gene assigned.
- NAD + Alditol ⇌ H+ + NADH + Aldose in the cytosol. Alditol:NAD+ 1-oxidoreductase (EC 1.1.1.21, 1.1.1.139), no gene assigned.
- NADP + Alditol ⇌ H+ + NADPH + Aldose in the cytosol. Alditol:NADP+ 1-oxidoreductase (EC 1.1.1.21, 1.1.1.139), no gene assigned.
- H+ + NADH + Galactose ⇌ NAD + Dulcose in the cytosol. galactitol:NAD+ 1-oxidoreductase (EC 1.1.1.21, 1.1.1.139), no gene assigned.
- H+ + NADPH + Galactose ⇌ NADP + Dulcose in the cytosol. galactitol:NADP+ 1-oxidoreductase (EC 1.1.1.21, 1.1.1.139), no gene assigned.
- H+ + NADH + beta D-Galactose ⇌ NAD + Dulcose in the cytosol. galactitol:NAD+ 1-oxidoreductase (EC 1.1.1.21, 1.1.1.139), no gene assigned.
- H+ + NADH + alpha-D-Galactose ⇌ NAD + Dulcose in the cytosol. galactitol:NAD+ 1-oxidoreductase (EC 1.1.1.21, 1.1.1.139), no gene assigned.
- H+ + NADPH + beta D-Galactose ⇌ NADP + Dulcose in the cytosol. galactitol:NADP+ 1-oxidoreductase (EC 1.1.1.21, 1.1.1.139), no gene assigned.
- H+ + NADPH + alpha-D-Galactose ⇌ NADP + Dulcose in the cytosol. galactitol:NADP+ 1-oxidoreductase (EC 1.1.1.21, 1.1.1.139), no gene assigned.
- NADP + Xylitol ⇌ H+ + NADPH + alpha-D-Xylose in the cytosol. xylitol:NADP+ oxidoreductase (EC 1.1.1.21, 1.1.1.139), no gene assigned.
- NADP + Xylitol ⇌ H+ + NADPH + beta-D-Xylose in the cytosol. xylitol:NADP+ oxidoreductase (EC 1.1.1.21, 1.1.1.139), no gene assigned.
- NAD + L-Lyxitol ⇌ H+ + NADH + beta-L-Arabinose in the cytosol. L-Arabitol:NAD+ 1-oxidoreductase (EC 1.1.1.21, 1.1.1.139), no gene assigned.
- NADP + L-Lyxitol ⇌ H+ + NADPH + beta-L-Arabinose in the cytosol. L-Arabitol:NADP+ 1-oxidoreductase (EC 1.1.1.21, 1.1.1.139), no gene assigned.
- NAD + L-Lyxitol ⇌ H+ + NADH + alpha-L-Arabinose in the cytosol. L-Arabitol:NAD+ 1-oxidoreductase (EC 1.1.1.21, 1.1.1.139), no gene assigned.
- NADP + L-Lyxitol ⇌ H+ + NADPH + alpha-L-Arabinose in the cytosol. L-Arabitol:NADP+ 1-oxidoreductase (EC 1.1.1.21, 1.1.1.139), no gene assigned.
- NADP + (2S)-propane-1,2-diol ⇌ H+ + NADPH + L-Lactaldehyde in the cytosol. Propane-1,2-diol:NAD+ 1-oxidoreductase (EC 1.1.1.21, 1.1.1.139), no gene assigned.
- NADP + (R)-1,2-Propanediol ⇌ H+ + NADPH + D-Lactaldehyde in the cytosol. Propane-1,2-diol:NAD+ 1-oxidoreductase (EC 1.1.1.21, 1.1.1.139), no gene assigned.